MapMan bin: Photosynthesis > photophosphorylation > chlororespiration > NADH dehydrogenase-like (NDH) complex > assembly and maintenance > ndhA-specific mRNA splicing factor
Species: Glycine max
Database: MapMan bin assignment (PLAZA 5.0)
Identifier: 1.1.8.1.6.1
Parent bin: Photosynthesis > photophosphorylation > chlororespiration > NADH dehydrogenase-like (NDH) complex > assembly and maintenance

Genes assigned to this bin (1):
- Glyma.20G109800
